Ribosome 50S subunit in Nitrobacter hamburgensis X14

Genome GCF_000013885.1 (Alphaproteobacteria); 33 of 33 orthologous groups present.

- RplA, Ribosomal protein L1 (COG0081): NHAM_RS07825 (WP_011510039.1, 230 aa)
- RplB, Ribosomal protein L2 (COG0090): NHAM_RS07925 (WP_011510057.1, 277 aa)
- RplC, Ribosomal protein L3 (COG0087): NHAM_RS07910 (WP_011510054.1, 241 aa)
- RplD, Ribosomal protein L4 (COG0088): NHAM_RS07915 (WP_011510055.1, 206 aa)
- RplE, Ribosomal protein L5 (COG0094): NHAM_RS07970 (WP_011510065.1, 185 aa)
- RplF, Ribosomal protein L6P/L9E (COG0097): NHAM_RS07985 (WP_011510068.1, 177 aa)
- RplI, Ribosomal protein L9 (COG0359): NHAM_RS12330 (WP_011510878.1, 202 aa)
- RplJ, Ribosomal protein L10 (COG0244): NHAM_RS07830 (WP_011510040.1, 172 aa)
- RplK, Ribosomal protein L11 (COG0080): NHAM_RS07820 (WP_011510038.1, 142 aa)
- RplL, Ribosomal protein L7/L12 (COG0222): NHAM_RS07835 (WP_011510041.1, 124 aa)
- RplM, Ribosomal protein L13 (COG0102): NHAM_RS12530 (WP_011510915.1, 154 aa)
- RplN, Ribosomal protein L14 (COG0093): NHAM_RS07960 (WP_002712291.1, 122 aa)
- RplO, Ribosomal protein L15 (COG0200): NHAM_RS08005 (WP_011510072.1, 161 aa)
- RplP, Ribosomal protein L16/L10AE (COG0197): NHAM_RS07945 (WP_011510061.1, 137 aa)
- RplQ, Ribosomal protein L17 (COG0203): NHAM_RS08035 (WP_011510078.1, 138 aa)
- RplR, Ribosomal protein L18 (COG0256): NHAM_RS07990 (WP_011510069.1, 120 aa)
- RplS, Ribosomal protein L19 (COG0335): NHAM_RS18375 (WP_011511952.1, 126 aa)
- RplT, Ribosomal protein L20 (COG0292): NHAM_RS00370 (WP_011508683.1, 119 aa)
- RplU, Ribosomal protein L21 (COG0261): NHAM_RS02670 (WP_011509108.1, 128 aa)
- RplV, Ribosomal protein L22 (COG0091): NHAM_RS07935 (WP_011510059.1, 128 aa)
- RplW, Ribosomal protein L23 (COG0089): NHAM_RS07920 (WP_011510056.1, 98 aa)
- RplX, Ribosomal protein L24 (COG0198): NHAM_RS07965 (WP_011510064.1, 104 aa)
- RplY, Ribosomal protein L25 (general stress protein Ctc) (COG1825): NHAM_RS15920 (WP_011511499.1, 233 aa)
- RpmA, Ribosomal protein L27 (COG0211): NHAM_RS02675 (WP_011509109.1, 90 aa)
- RpmB, Ribosomal protein L28 (COG0227): NHAM_RS02600 (WP_011509096.1, 97 aa)
- RpmC, Ribosomal protein L29 (COG0255): NHAM_RS07950 (WP_011510062.1, 68 aa)
- RpmD, Ribosomal protein L30/L7E (COG1841): NHAM_RS08000 (WP_011510071.1, 64 aa)
- RpmE, Ribosomal protein L31 (COG0254): NHAM_RS18190 (WP_011511916.1, 75 aa)
- RpmF, Ribosomal protein L32 (COG0333): NHAM_RS03245 (WP_011509217.1, 61 aa)
- RpmG, Ribosomal protein L33 (COG0267): NHAM_RS12460 (WP_006611239.1, 55 aa)
- RpmH, Ribosomal protein L34 (COG0230): NHAM_RS19005 (WP_011512070.1, 44 aa)
- RpmI, Ribosomal protein L35 (COG0291): NHAM_RS00375 (WP_011508684.1, 66 aa)
- RpmJ, Ribosomal protein L36 (COG0257): NHAM_RS06210 (WP_011509735.1, 41 aa)
